Organism: Spirodela polyrhiza
Source: MapMan bin assignment (PLAZA 5.0)

Genes assigned to this bin (1):
- Spipo3G0039500

MapMan bin: Phytohormone action > strigolactone > biosynthesis > oxidoreductase (LBO)
Identifier: 11.9.1.5
Parent bin: Phytohormone action > strigolactone > biosynthesis
